# Lipid metabolism > lipid degradation > phospholipase activities > phospholipase A1 activities > phospholipase A1 (PC-PLA1)

Organism: Davidia involucrata
Source: MapMan bin assignment (PLAZA 5.0)

Genes assigned to this bin (24):
- Dinv07701
- Dinv12389
- Dinv01122
- Dinv21504
- Dinv01123
- Dinv19766
- Dinv19762
- Dinv21686
- Dinv04631
- Dinv07698
- Dinv22167
- Dinv04349
- Dinv32206
- Dinv44060
- Dinv44228
- Dinv43615
- Dinv19760
- Dinv04630
- Dinv28851
- Dinv19764
- Dinv22478
- Dinv19783
- Dinv44061
- Dinv36242

Identifier: 5.7.2.1.1
Parent bin: Lipid metabolism > lipid degradation > phospholipase activities > phospholipase A1 activities
